Valine, leucine, and isoleucine metabolism in Sphingomonas hengshuiensis WHSC 8
Subsystem of EMBL GEMs Sphingomonas hengshuiensis WHSC 8, a genome-scale metabolic model of Sphingomonas hengshuiensis WHSC 8. It holds 20 reactions and 20 genes.
The model file names no subsystems; reactions are grouped by the subsystem or pathway that their identifiers have in BiGG, VMH, KEGG or MetaCyc, so a group may be only a fragment of its pathway.

1. 3-hydroxyisobutyryl-CoA hydrolase, EC 3.1.2.4
   H2O + (S)-3-Hydroxyisobutyryl-CoA -> Coenzyme A + H+ + 3-Hydroxy-2-methylpropanoate  (cytosol)
   Genes: WP_044333207.1

2. 3-hydroxyisobutyrate dehydrogenase, EC 1.1.1.35
   Nicotinamide adenine dinucleotide + 3-Hydroxy-2-methylpropanoate -> H+ + Nicotinamide adenine dinucleotide - reduced + (S)-Methylmalonate semialdehyde  (cytosol)
   Genes: WP_044333429.1

3. Acetolactate synthase, EC 2.2.1.6
   H+ + 2 Pyruvate -> (S)-2-Acetolactate + CO2  (cytosol)
   Genes: WP_044330770.1 or (WP_044332388.1 and WP_044336204.1)

4. Ketol-acid reductoisomerase (2,3-dihydroxy-3-methylbutanoate), EC 1.1.1.86
   (R)-2,3-Dihydroxy-3-methylbutanoate + Nicotinamide adenine dinucleotide phosphate <-> (S)-2-Acetolactate + H+ + Nicotinamide adenine dinucleotide phosphate - reduced  (cytosol)
   Genes: WP_044332389.1

5. Acyl CoA dehydrogenase  isobutyryl CoA, EC 1.3.99.2
   O2 + 2 Isobutyryl-CoA -> 2 H2O + 2 2-Methylprop-2-enoyl-CoA  (cytosol)
   Genes: WP_044335452.1

6. Dihydroxy-acid dehydratase (2,3-dihydroxy-3-methylbutanoate), EC 4.2.1.9
   (R)-2,3-Dihydroxy-3-methylbutanoate -> 3-Methyl-2-oxobutanoate + H2O  (cytosol)
   Genes: WP_044332737.1 or WP_044333809.1 or WP_044335974.1

7. 2-isopropylmalate synthase, EC 2.3.3.13
   3-Methyl-2-oxobutanoate + Acetyl-CoA + H2O -> 3-Carboxy-3-hydroxy-4-methylpentanoate + Coenzyme A + H+  (cytosol)
   Genes: WP_044332400.1 or WP_044333045.1

8. 2-isopropylmalate hydratase, EC 4.2.1.33
   2-Isopropylmaleate + H2O <-> 3-Carboxy-3-hydroxy-4-methylpentanoate  (cytosol)
   Genes: WP_044330339.1 or (WP_044330339.1 and WP_044333229.1) or (WP_044330339.1 and WP_044335410.1)

9. Valine dehydrogenase, EC 1.4.1.23, 1.4.1.9
   H2O + Nicotinamide adenine dinucleotide + L-Valine <-> 3-Methyl-2-oxobutanoate + H+ + Nicotinamide adenine dinucleotide - reduced + Ammonium  (cytosol)
   Genes: WP_044331554.1

10. Valine transaminase, EC 2.6.1.6
   2-Oxoglutarate + L-Valine <-> 3-Methyl-2-oxobutanoate + L-Glutamate  (cytosol)
   Genes: WP_044332540.1

11. Isoleucine transaminase, EC 2.6.1.42
   2-Oxoglutarate + L-Isoleucine <-> (S)-3-Methyl-2-oxopentanoate + L-Glutamate  (cytosol)
   Genes: WP_044332540.1

12. Leucine transaminase, EC 2.6.1.67
   2-Oxoglutarate + L-Leucine <-> 4-Methyl-2-oxopentanoate + L-Glutamate  (cytosol)
   Genes: WP_044332540.1

13. L leucine dehydrogenase, EC 1.4.1.9
   H2O + L-Leucine + Nicotinamide adenine dinucleotide <-> 4-Methyl-2-oxopentanoate + H+ + Nicotinamide adenine dinucleotide - reduced + Ammonium  (cytosol)
   Genes: WP_044331554.1

14. 3-isopropylmalate dehydrogenase, EC 1.1.1.85
   3-Carboxy-2-hydroxy-4-methylpentanoate + Nicotinamide adenine dinucleotide -> 3-Carboxy-4-methyl-2-oxopentanoate + H+ + Nicotinamide adenine dinucleotide - reduced  (cytosol)
   Genes: WP_044330401.1

15. 2-Oxo-4-methyl-3-carboxypentanoate decarboxylation, EC 1.1.1.85
   3-Carboxy-4-methyl-2-oxopentanoate + H+ -> 4-Methyl-2-oxopentanoate + CO2  (cytosol)
   Genes: none (spontaneous)

16. 3-isopropylmalate dehydratase, EC 4.2.1.33
   3-Carboxy-2-hydroxy-4-methylpentanoate <-> 2-Isopropylmaleate + H2O  (cytosol)
   Genes: WP_044330339.1 or (WP_044330339.1 and WP_044333229.1) or (WP_044330339.1 and WP_044335410.1)

17. L-threonine deaminase, EC 4.3.1.19
   L-Threonine -> 2-Oxobutanoate + Ammonium  (cytosol)
   Genes: WP_044332433.1 or WP_044333456.1

18. 2-aceto-2-hydroxybutanoate synthase, EC 2.2.1.6
   2-Oxobutanoate + H+ + Pyruvate -> (S)-2-Aceto-2-hydroxybutanoate + CO2  (cytosol)
   Genes: WP_044332388.1 and WP_044336204.1

19. Ketol-acid reductoisomerase (2-Acetolactate), EC 1.1.1.86
   (S)-2-Aceto-2-hydroxybutanoate + H+ + Nicotinamide adenine dinucleotide phosphate - reduced <-> (R)-2,3-Dihydroxy-3-methylpentanoate + Nicotinamide adenine dinucleotide phosphate  (cytosol)
   Genes: WP_044332389.1

20. Dihydroxy-acid dehydratase (2,3-dihydroxy-3-methylpentanoate), EC 4.2.1.9
   (R)-2,3-Dihydroxy-3-methylpentanoate -> (S)-3-Methyl-2-oxopentanoate + H2O  (cytosol)
   Genes: WP_044332737.1 or WP_044333809.1 or WP_044335974.1